Glycolysis in Catenovulum agarivorans DS-2

Class: Carbohydrate degradation. Proteins placed by automatic annotation (unreviewed entries).

Sub-pathway: D-glyceraldehyde 3-phosphate and glycerone phosphate from D-glucose
Step 2 of 4: glucose-6-phosphate isomerase (EC 5.3.1.9). Genes: pgi (DS2_16749, W7Q6Y6)
  alpha-D-glucose 6-phosphate = beta-D-fructose 6-phosphate [RHEA:11816]
Step 3 of 4: 6-phosphofructokinase (EC 2.7.1.11). Genes: DS2_01015 (W7QWZ9)
  beta-D-fructose 6-phosphate + ATP = beta-D-fructose 1,6-bisphosphate + ADP + H(+) [RHEA:16109]
Step 4 of 4: fructose-bisphosphate aldolase (EC 4.1.2.13). Genes: DS2_17422 (W7Q6K5), DS2_16544 (W7QI95), DS2_03450 (W7QRB0)
  beta-D-fructose 1,6-bisphosphate = D-glyceraldehyde 3-phosphate + dihydroxyacetone phosphate [RHEA:14729]

Sub-pathway: D-glyceraldehyde 3-phosphate from glycerone phosphate
Step 1 of 1: triose-phosphate isomerase (EC 5.3.1.1). Genes: tpiA (DS2_17041, W7Q6X6), tpiA (DS2_08902, W7QE56), tpiA (DS2_03445, W7QI24), tpiA (DS2_06621, W7QS73), tpiA (DS2_15569, W7QTR4)
  D-glyceraldehyde 3-phosphate = dihydroxyacetone phosphate [RHEA:18585]

Sub-pathway: pyruvate from D-glyceraldehyde 3-phosphate
Step 2 of 5: phosphoglycerate kinase (EC 2.7.2.3). Genes: pgk (DS2_16264, W7Q795)
  (2R)-3-phosphoglycerate + ATP = (2R)-3-phospho-glyceroyl phosphate + ADP [RHEA:14801]
Step 3 of 5: phosphoglycerate mutase (2,3-diphosphoglycerate-dependent) (EC 5.4.2.11); phosphoglycerate mutase (2,3-diphosphoglycerate-independent) (EC 5.4.2.12). Genes: gpmI (DS2_07538, W7QNX0)
  (2R)-2-phosphoglycerate = (2R)-3-phosphoglycerate [RHEA:15901]
Step 4 of 5: phosphopyruvate hydratase (EC 4.2.1.11). Genes: eno (DS2_16334, W7QKR7)
  (2R)-2-phosphoglycerate = phosphoenolpyruvate + H2O [RHEA:10164]
Step 5 of 5: pyruvate kinase (EC 2.7.1.40). Genes: DS2_01260 (W7QTE2)
  pyruvate + ATP = phosphoenolpyruvate + ADP + H(+) [RHEA:18157]
